Organism: Rothia dentocariosa. Proteins placed by automatic annotation (unreviewed entries).

Sub-pathway: D-alanine from L-alanine
Step 1 of 1: alanine racemase (EC 5.1.1.1). Genes: alr (CRM92_04170, A0A2A8D8A0)
  L-alanine = D-alanine [RHEA:20249]

Pathway: D-alanine biosynthesis (amino-acid biosynthesis) in Rothia dentocariosa.
